UMP biosynthesis via salvage pathway in Naja naja

Class: Pyrimidine metabolism. Proteins placed by automatic annotation (unreviewed entries).

Sub-pathway: UMP from uridine
Step 1 of 1: uridine/cytidine kinase (EC 2.7.1.48). Genes: UCK1 (A0A8C6YDY1)
  uridine + ATP = UMP + ADP + H(+) [RHEA:16825]
  cytidine + ATP = CMP + ADP + H(+) [RHEA:24674]
Step 1 of 1: uridine/cytidine kinase (EC 2.7.1.48). Genes: ENSNNAG00000002711.1 (A0A8C6VD17)
  cytidine + ATP = CMP + ADP + H(+) [RHEA:24674]
  uridine + ATP = UMP + ADP + H(+) [RHEA:16825]

Sub-pathway: uracil from uridine (phosphorylase route)
Step 1 of 1: uridine phosphorylase (EC 2.4.2.3); pyrimidine-nucleoside phosphorylase (EC 2.4.2.2). Genes: UPP1 (A0A8C6VKG4), UPP2 (A0A8C6YGU4)
  uridine + phosphate = alpha-D-ribose 1-phosphate + uracil [RHEA:24388]
Step 1 of 1: uridine phosphorylase (EC 2.4.2.3); pyrimidine-nucleoside phosphorylase (EC 2.4.2.2). Genes: UPP2 (A0A8C6YHF5)
  uridine + phosphate = alpha-D-ribose 1-phosphate + uracil [RHEA:24388]
  2'-deoxyuridine + phosphate = 2-deoxy-alpha-D-ribose 1-phosphate + uracil [RHEA:22824]
